Organism: Pseudovibrio axinellae. Proteins placed by automatic annotation (unreviewed entries).

Sub-pathway: L-glutamate 5-semialdehyde from L-glutamate
Step 1 of 2: glutamate 5-kinase (EC 2.7.2.11). Genes: proB (PsAD2_02100, A0A165YYG1)
  L-glutamate + ATP = L-glutamyl 5-phosphate + ADP [RHEA:14877]
Step 2 of 2: glutamate-5-semialdehyde dehydrogenase (EC 1.2.1.41). Genes: proA (PsAD2_02101, A0A165YYH1)
  L-glutamate 5-semialdehyde + phosphate + NADP(+) = L-glutamyl 5-phosphate + NADPH + H(+) [RHEA:19541]

Sub-pathway: L-proline from L-glutamate 5-semialdehyde
Step 1 of 1: pyrroline-5-carboxylate reductase (EC 1.5.1.2). Genes: proC (PsAD2_03617, A0A165VS49)
  L-proline + NAD(+) = (S)-1-pyrroline-5-carboxylate + NADH + 2 H(+) [RHEA:14105]
  L-proline + NADP(+) = (S)-1-pyrroline-5-carboxylate + NADPH + 2 H(+) [RHEA:14109]

Pathway: L-proline biosynthesis (amino-acid biosynthesis) in Pseudovibrio axinellae.
